Translation factors in Aminobacter aminovorans KCTC 2477

Genome GCF_001605015.1 (Alphaproteobacteria); 11 of 21 orthologous groups present.

- TufA, Translation elongation factor EF-Tu, a GTPase (COG0050): AA2016_RS17335 (WP_067961853.1, 391 aa)
- Pth, Peptidyl-tRNA hydrolase (COG0193; EC 3.1.1.29): AA2016_RS12045 (WP_067959404.1, 245 aa)
  an N-acyl-L-alpha-aminoacyl-tRNA + H2O = an N-acyl-L-amino acid + a tRNA + H(+)
- PrfA, Protein chain release factor RF1 (COG0216): AA2016_RS08990 (WP_067957798.1, 359 aa)
- Efp, Translation elongation factor P (EF-P)/translation initiation factor 5A (eIF-5A) (COG0231): AA2016_RS07065 (WP_018429990.1, 188 aa)
- Tsf, Translation elongation factor EF-Ts (COG0264): AA2016_RS19030 (WP_067962397.1, 306 aa)
- InfC, Translation initiation factor IF-3 (COG0290): AA2016_RS03740 (WP_040457142.1, 178 aa)
- InfA, Translation initiation factor IF-1 (COG0361): AA2016_RS26170 (WP_006200926.1, 72 aa)
- FusA, Translation elongation factor EF-G, a GTPase (COG0480): AA2016_RS12585 (WP_067959690.1, 683 aa), AA2016_RS17425 (WP_067961879.1, 696 aa)
- InfB, Translation initiation factor IF-2, a GTPase (COG0532): AA2016_RS00110 (WP_067954440.1, 894 aa)
- PrfB, Protein chain release factor PrfB (COG1186): AA2016_RS03870 (WP_067955758.1, 145 aa), AA2016_RS17235 (WP_154384183.1, 376 aa)
- PrfC, Peptide chain release factor RF-3 (COG4108): AA2016_RS02505 (WP_067955329.1, 530 aa)
Not found in this genome: SUI1 (COG0023), SUI2 (COG1093), GCD2 (COG1184), eRF1 (COG1503), GCD7 (COG1601), TIF6 (COG1976), EFB1 (COG2092), SelB (COG3276), TEF1 (COG5256), GCD11 (COG5257)
